Organism: Maritimibacter alkaliphilus HTCC2654. Proteins placed by automatic annotation (unreviewed entries).

Sub-pathway: UMP from uracil
Step 1 of 1: uracil phosphoribosyltransferase (EC 2.4.2.9). Genes: upp (RB2654_20838, A3VAX8)
  UMP + diphosphate = 5-phospho-alpha-D-ribose 1-diphosphate + uracil [RHEA:13017]

Pathway: UMP biosynthesis via salvage pathway (pyrimidine metabolism) in Maritimibacter alkaliphilus HTCC2654.
